A KEGG organism pathway
Organism: Woeseia oceani (Prokaryotes > Bacteria > other Gammaproteobacteria > Woeseia)
Genes are placed on KEGG's reference pathway by orthology. The organism may not use every step.

Reactions
L-Tyrosine <=> 3-(4-Hydroxyphenyl)pyruvate. L-Tyrosine + 2-Oxoglutarate <=> 3-(4-Hydroxyphenyl)pyruvate + L-Glutamate (R00734, EC 2.6.1.1, 2.6.1.9). Catalysed by aspartate aminotransferase: BA177_17630, BA177_09805; aspartate aminotransferase: BA177_15190; histidinol-phosphate aminotransferase: BA177_09030, BA177_09695.
Prephenate => 3-(4-Hydroxyphenyl)pyruvate. Prephenate + NAD+ <=> 3-(4-Hydroxyphenyl)pyruvate + CO2 + NADH + H+ (R01728, EC 1.3.1.12). Catalysed by chorismate mutase / prephenate dehydrogenase: BA177_03360.

Name of this pathway: Novobiocin biosynthesis - Woeseia oceani
KEGG pathway woc00401
Class: Metabolism > Biosynthesis of other secondary metabolites
